FAD biosynthesis in Sphingobacterium alimentarium

Class: Cofactor biosynthesis. Proteins placed by automatic annotation (unreviewed entries).

Sub-pathway: FAD from FMN
Step 1 of 1: FAD synthase (EC 2.7.7.2); riboflavin kinase (EC 2.7.1.26). Genes: EDC17_103512 (A0A4R3VW67)
  FMN + ATP + H(+) = FAD + diphosphate [RHEA:17237]
  riboflavin + ATP = FMN + ADP + H(+) [RHEA:14357]
